Organism: Corynebacterium terpenotabidum Y-11. Proteins placed by automatic annotation (unreviewed entries).

Sub-pathway: GMP from XMP (L-Gln route)
Step 1 of 1: GMP synthase (glutamine-hydrolyzing) (EC 6.3.5.2). Genes: guaA (A606_09255, S4XEC8)
  XMP + L-glutamine + ATP + H2O = GMP + L-glutamate + AMP + diphosphate + 2 H(+) [RHEA:11680]

Pathway: GMP biosynthesis (purine metabolism) in Corynebacterium terpenotabidum Y-11.
